Gluconeogenesis in Gossypium australe

Class: Carbohydrate biosynthesis. Proteins placed by automatic annotation (unreviewed entries).

Member: phosphoenolpyruvate carboxykinase (ATP) (EC 4.1.1.49). Genes: pckA (EPI10_028106, A0A5B6UVW3), pckA (EPI10_024417, A0A5B6VYP1)
  oxaloacetate + ATP = phosphoenolpyruvate + ADP + CO2 [RHEA:18617]
